# Fructose and mannose metabolism - Sebaldella termitidis
KEGG pathway str00051
Organism: Sebaldella termitidis (Prokaryotes > Bacteria > Fusobacteriota > Sebaldella)
Projected from a reference pathway through KEGG orthologs, so not all of it need apply to this organism.
Class: Metabolism > Carbohydrate metabolism

GDP-Man biosynthesis, Fru-6P => GDP-Man (module M01000, partly present):
1) D-Fructose 6-phosphate <=> D-Mannose 6-phosphate. D-Mannose 6-phosphate <=> D-Fructose 6-phosphate (R00772, EC 5.3.1.8). Catalysed by mannose-6-phosphate isomerase: Sterm_1806, Sterm_3117.
2) D-Mannose 6-phosphate <=> D-Mannose 1-phosphate. Reaction R01818. No gene is listed for this step.
3) D-Mannose 1-phosphate => GDP-mannose. GTP + D-Mannose 1-phosphate <=> Diphosphate + GDP-mannose (R00885, EC 2.7.7.13). Catalysed by mannose-1-phosphate guanylyltransferase: Sterm_1805.

Further reactions:
D-Fructose => D-Fructose 6-phosphate. ATP + D-Fructose <=> ADP + D-Fructose 6-phosphate (R00760, EC 2.7.1.4). Catalysed by fructokinase: Sterm_0234.
D-Fructose 6-phosphate => D-Fructose 1,6-bisphosphate. ATP + D-Fructose 6-phosphate <=> ADP + D-Fructose 1,6-bisphosphate (R00756, EC 2.7.1.11). Catalysed by 6-phosphofructokinase 1: Sterm_1715.
D-Fructose 1,6-bisphosphate => D-Fructose 6-phosphate. D-Fructose 1,6-bisphosphate + H2O <=> D-Fructose 6-phosphate + Orthophosphate (R00762, EC 3.1.3.11). Catalysed by fructose-1,6-bisphosphatase III: Sterm_2023.
D-Fructose 1,6-bisphosphate <=> D-Glyceraldehyde 3-phosphate. D-Fructose 1,6-bisphosphate <=> Glycerone phosphate + D-Glyceraldehyde 3-phosphate (R01068, EC 4.1.2.13). Catalysed by fructose-bisphosphate aldolase, class II: Sterm_0504, Sterm_0657, Sterm_1650, Sterm_2033, Sterm_2749, Sterm_2750, Sterm_4019.
D-Glyceraldehyde 3-phosphate <=> Glycerone phosphate (R01015, EC 5.3.1.1). Catalysed by triosephosphate isomerase (TIM): Sterm_1122.
D-Fructose 1-phosphate <=> Glycerone phosphate + D-Glyceraldehyde (R02568, EC 4.1.2.13). Catalysed by fructose-bisphosphate aldolase, class II: Sterm_0504, Sterm_0657, Sterm_1650, Sterm_2033, Sterm_2749, Sterm_2750, Sterm_4019.
D-Fructose 1-phosphate => D-Fructose 1,6-bisphosphate. ATP + D-Fructose 1-phosphate <=> ADP + D-Fructose 1,6-bisphosphate (R13203, EC 2.7.1.56). Catalysed by 1-phosphofructokinase: Sterm_1735, Sterm_3759.
D-Fructose => D-Fructose 1-phosphate. Protein N(pi)-phospho-L-histidine + D-Fructose <=> Protein histidine + D-Fructose 1-phosphate (R03232, EC 2.7.1.202). Catalysed by fructose PTS system EIIA component: Sterm_0505, Sterm_1459, Sterm_1649, Sterm_1933, Sterm_2753, Sterm_3241, Sterm_3958; fructose PTS system EIIB component: Sterm_1648, Sterm_2752, Sterm_3242; fructose PTS system EIIBC or EIIC component: Sterm_0506, Sterm_1457, Sterm_1647, Sterm_1966, Sterm_2751, Sterm_3243, Sterm_3406, Sterm_3758.
D-Mannose => D-Mannose 6-phosphate. Protein N(pi)-phospho-L-histidine + D-Mannose <=> Protein histidine + D-Mannose 6-phosphate (R02630, EC 2.7.1.191). Catalysed by mannose PTS system EIIA component: Sterm_2096, Sterm_3022; mannose PTS system EIIC component: Sterm_2098, Sterm_3007, Sterm_3024; mannose PTS system EIID component: Sterm_2099.
L-Rhamnose <=> L-Rhamnulose (R02437, EC 5.3.1.14). Catalysed by L-rhamnose isomerase: Sterm_3787.
L-Rhamnulose => L-Rhamnulose 1-phosphate. ATP + L-Rhamnulose <=> ADP + L-Rhamnulose 1-phosphate (R03014, EC 2.7.1.5). Catalysed by rhamnulokinase: Sterm_3788.
L-Rhamnulose 1-phosphate => (S)-Lactaldehyde + Glycerone phosphate. L-Rhamnulose 1-phosphate <=> Glycerone phosphate + (S)-Lactaldehyde (R02263, EC 4.1.2.19). Catalysed by rhamnulose-1-phosphate aldolase: Sterm_3785.
D-Sorbitol <=> D-Fructose. D-Sorbitol + NAD+ <=> D-Fructose + NADH + H+ (R00875, EC 1.1.1.14). Catalysed by L-iditol 2-dehydrogenase: Sterm_0041, Sterm_0656, Sterm_3153, Sterm_3155, Sterm_3219, Sterm_3405.
alpha-D-Glucose <=> D-Fructose (R00878, EC 5.3.1.5). Catalysed by xylose isomerase: Sterm_0272, Sterm_3039.
D-Sorbitol => Sorbitol 6-phosphate. Protein N(pi)-phospho-L-histidine + D-Sorbitol <=> Protein histidine + Sorbitol 6-phosphate (R05820, EC 2.7.1.198). Catalysed by glucitol/sorbitol PTS system EIIA component: Sterm_3332, Sterm_3774, Sterm_4099; glucitol/sorbitol PTS system EIIB component: Sterm_1064, Sterm_3331, Sterm_3775; glucitol/sorbitol PTS system EIIC component: Sterm_1065, Sterm_3333, Sterm_3776.
Sorbitol 6-phosphate <=> Sorbose 1-phosphate. Sorbitol 6-phosphate + NADP+ <=> Sorbose 1-phosphate + NADPH + H+ (R03234, EC 1.1.1.-). Catalysed by L-sorbose 1-phosphate reductase: Sterm_1996.
Sorbitol 6-phosphate <=> D-Fructose 6-phosphate. Sorbitol 6-phosphate + NAD+ <=> D-Fructose 6-phosphate + NADH + H+ (R07133, EC 1.1.1.140). Catalysed by sorbitol-6-phosphate 2-dehydrogenase: Sterm_1063, Sterm_1991, Sterm_3204.
L-Fuculose 1-phosphate => (S)-Lactaldehyde + Glycerone phosphate. L-Fuculose 1-phosphate <=> Glycerone phosphate + (S)-Lactaldehyde (R02262, EC 4.1.2.17). Catalysed by L-fuculose-phosphate aldolase: Sterm_0040, Sterm_1736, Sterm_3550.
D-Allose => D-Allose 6-phosphate. ATP + D-Allose <=> ADP + D-Allose 6-phosphate (R03576, EC 2.7.1.55). Catalysed by allose kinase: Sterm_3045.
D-Allose 6-phosphate <=> D-Allulose 6-phosphate (R09030, EC 5.3.1.6). Catalysed by ribose 5-phosphate isomerase B: Sterm_0652, Sterm_2209, Sterm_3431.
D-Allulose 6-phosphate <=> D-Fructose 6-phosphate (R09031, EC 5.1.3.-). Catalysed by D-allulose-6-phosphate 3-epimerase: Sterm_3046.
L-Sorbose => Sorbose 1-phosphate. Protein N(pi)-phospho-L-histidine + L-Sorbose <=> Protein histidine + Sorbose 1-phosphate (R04076, EC 2.7.1.206). Catalysed by sorbose PTS system EIIA component: Sterm_1992; sorbose PTS system EIIB component: Sterm_1993; sorbose PTS system EIIC component: Sterm_1994; sorbose PTS system EIID component: Sterm_1995.
D-Mannitol 1-phosphate <=> D-Fructose 6-phosphate. D-Mannitol 1-phosphate + NAD+ <=> D-Fructose 6-phosphate + NADH + H+ (R00758, EC 1.1.1.17). Catalysed by mannitol-1-phosphate 5-dehydrogenase: Sterm_1384, Sterm_1848, Sterm_3209, Sterm_3409, Sterm_3835.
Mannitol => D-Mannitol 1-phosphate. Protein N(pi)-phospho-L-histidine + Mannitol <=> Protein histidine + D-Mannitol 1-phosphate (R02704, EC 2.7.1.197). Catalysed by mannitol PTS system EIIA component: Sterm_0658, Sterm_1847; mannitol PTS system EIICBA or EIICB component: Sterm_0659, Sterm_1845, Sterm_3834.
